MapMan bin: Phytohormone action > abscisic acid > conjugation and degradation > abscisic acid hydroxylase
Species: Beta vulgaris
Database: MapMan bin assignment (PLAZA 5.0)
Identifier: 11.1.3.2
Parent bin: Phytohormone action > abscisic acid > conjugation and degradation

Genes assigned to this bin (3):
- EL10Ac6g15750
- EL10Ac5g12589
- EL10Ac7g16048
